Organism: Eucalyptus grandis
Source: MapMan bin assignment (PLAZA 5.0)

Genes assigned to this bin (1):
- LOC104418413 (T-complex protein 1 subunit alpha)

MapMan bin: Cytoskeleton organisation > actin and tubulin folding > CCT chaperonin folding complex > subunit alpha (CCT1)
Identifier: 20.3.1.1
Parent bin: Cytoskeleton organisation > actin and tubulin folding > CCT chaperonin folding complex
